Carbon fixation pathways in prokaryotes - Aminithiophilus ramosus
KEGG pathway aram00720
Organism: Aminithiophilus ramosus (Prokaryotes > Bacteria > Synergistota > Aminithiophilus)
Derived from the reference map by orthology, which does not show that the pathway is active here.
Class: Metabolism > Energy metabolism

Carbon fixation is an important pathway for autotrophs living in various environments. Plants and cyanobacteria fix CO2 as organic compounds using solar energy mainly by the reductive pentose phosphate cycle (also called Calvin cycle, Calvin-Benson cycle, or Calvin-Benson-Bassham cycle). There are, at least, five additional carbon fixation pathways known to exist in autotrophic bacteria and archaea, which differ in reducing compounds, energy source, and oxygen sensitivity of enzymes. (i) The reductive citric acid cycle (Arnon-Buchanan cycle) is found in microaerophiles and anaerobes, such as green sulfur bacteria. In one complete turn of this cycle, four molecules of CO2 are fixed by the enzymes that are sensitive to oxygen, resulting in the production of one molecule of oxaloacetate, which is itself an intermediate of the cycle. (ii) The reductive acetyl-CoA pathway (Wood-Ljungdahl pathway) is found in strictly anaerobic bacteria and archaea (Proteobacteria, Planctomycetes, Spirochaetes, and Euryarchaeota), some of which are methane-forming. A bifunctional enzyme, carbon monoxide dehydrogenase/acetyl-CoA synthase, catalyzes the reactions from CO2 to CO and from CO2 to a methyl group, and then to generate acetyl-CoA. (iii) The 3-hydroxypropionate bicycle is found in some green non-sulphur bacteria of the family Chloroflexaceae. In one complete turn of this bicycle, three molecules of bicarbonate are converted into one molecule of pyruvate. In addition, this bicycle provides the secondary benefit of useful intermediates for biosynthesis: acetyl-CoA, glyoxylate, and succinyl-CoA. (iv) The hydroxypropionate-hydroxybutyrate cycle is found in aerobic Crenarchaeota, Acidianus, Metallosphaera, and Sulfolobales. Some of the intermediates and the carboxylation reactions are the same as in the 3-hydroxypropionate bicycle. One complete turn of this cycle generates two molecules of acetyl-CoA, one of which is reutilized in the the cycle and the other is removed for cell material biosynthesis. (v) The dicarboxylate-hydroxybutyrate cycle was named after its intermediates: succinate (a kind of dicarboxylate) and hydroxybutyrate. This cycle has been found only in Ignicoccus hospitals, a strictly anaerobic hyperthermophilic archaea. Recent genome study suggests that this cycle may exist in Desulfurococcales (to which Ignicoccus belongs) and Thermoproteales (a taxon close to the origin of archaea). The first half of the cycle, from acetyl-CoA to succinate-CoA, corresponds to the reductive citric acid cycle and the latter half of the cycle, from succinate-CoA to two molecules of acetyl-CoA, corresponds to the hydroxypropionate-hydroxybutyrate cycle.

Reductive acetyl-CoA pathway (Wood-Ljungdahl pathway) (module M00377, partly present):
(1) CO2 => CO. Reaction R07157. No gene is listed for this step.
(2) From the substrate of step 1: CO2 => Formate. Formate + NADP+ <=> CO2 + NADPH + H+ (R00134, EC 1.17.1.10). Catalysed by formate dehydrogenase (NADP+) alpha subunit: fdhF (KAR29_00265).
(3) Formate + Tetrahydrofolate => 10-Formyltetrahydrofolate. Tetrahydrofolate + Formate + ATP <=> ADP + Orthophosphate + 10-Formyltetrahydrofolate (R00943, EC 6.3.4.3). Catalysed by formate--tetrahydrofolate ligase: KAR29_05395.
(4) 10-Formyltetrahydrofolate => 5,10-Methenyltetrahydrofolate. 5,10-Methenyltetrahydrofolate + H2O <=> 10-Formyltetrahydrofolate + H+ (R01655, EC 3.5.4.9). Catalysed by methylenetetrahydrofolate dehydrogenase (NADP+) / methenyltetrahydrofolate cyclohydrolase: KAR29_03050; methenyltetrahydrofolate cyclohydrolase: KAR29_01645.
(5) 5,10-Methenyltetrahydrofolate => 5,10-Methylenetetrahydrofolate. 5,10-Methylenetetrahydrofolate + NADP+ <=> 5,10-Methenyltetrahydrofolate + NADPH (R01220, EC 1.5.1.5). Catalysed by methylenetetrahydrofolate dehydrogenase (NADP+) / methenyltetrahydrofolate cyclohydrolase: KAR29_03050.
(6) 5,10-Methylenetetrahydrofolate => 5-Methyltetrahydrofolate. 5-Methyltetrahydrofolate + NAD+ <=> 5,10-Methylenetetrahydrofolate + NADH + H+ (R07168, EC 1.5.1.54). Catalysed by methylenetetrahydrofolate reductase (NADH): metF (KAR29_11795).
(7) CO + 5-Methyltetrahydrofolate => Tetrahydrofolate + Acetyl-CoA. Reaction R02289 then R08433 or R10243. No gene is listed for this step.

Further reactions:
* (S)-Methylmalonyl-CoA => (R)-Methylmalonyl-CoA. (R)-Methylmalonyl-CoA <=> (S)-Methylmalonyl-CoA (R02765, EC 5.1.99.1). Catalysed by methylmalonyl-CoA/ethylmalonyl-CoA epimerase: mce (KAR29_02185).
* (R)-Methylmalonyl-CoA <=> Succinyl-CoA (R00833, EC 5.4.99.2). Catalysed by methylmalonyl-CoA mutase: KAR29_10955, scpA (KAR29_10960); methylmalonyl-CoA mutase, N-terminal domain: KAR29_02175; methylmalonyl-CoA mutase, C-terminal domain: KAR29_02180.
* Fumarate <=> (S)-Malate. (S)-Malate <=> Fumarate + H2O (R01082, EC 4.2.1.2). Catalysed by fumarate hydratase subunit alpha: KAR29_02210; fumarate hydratase subunit beta: KAR29_02215.
* Acetoacetyl-CoA => Acetyl-CoA. 2 Acetyl-CoA <=> CoA + Acetoacetyl-CoA (R00238, EC 2.3.1.9). Catalysed by acetyl-CoA C-acetyltransferase: KAR29_08460.
* Acetyl-CoA => Pyruvate. 2 Reduced ferredoxin + Acetyl-CoA + CO2 + 2 H+ <=> 2 Oxidized ferredoxin + Pyruvate + CoA (R01196, EC 1.2.7.1, 1.2.7.11). Catalysed by 2-oxoglutarate/2-oxoacid ferredoxin oxidoreductase subunit alpha: KAR29_04575, KAR29_06570, vorB (KAR29_07435); 2-oxoglutarate/2-oxoacid ferredoxin oxidoreductase subunit beta: KAR29_04570, KAR29_06575, KAR29_07430; pyruvate-ferredoxin/flavodoxin oxidoreductase: nifJ (KAR29_10210), nifJ (KAR29_04055).
* Acetyl-CoA => Pyruvate. Pyruvate + CoA + Oxidized flavodoxin <=> Acetyl-CoA + CO2 + Reduced flavodoxin (R10866, EC 1.2.8.1). Catalysed by pyruvate-ferredoxin/flavodoxin oxidoreductase: nifJ.
* Pyruvate => Phosphoenolpyruvate. ATP + Pyruvate + Orthophosphate <=> AMP + Phosphoenolpyruvate + Diphosphate (R00206, EC 2.7.9.1). Catalysed by pyruvate, orthophosphate dikinase: KAR29_07640.
* Succinyl-CoA => 2-Oxoglutarate. 2 Reduced ferredoxin + Succinyl-CoA + CO2 + 2 H+ <=> 2 Oxidized ferredoxin + 2-Oxoglutarate + CoA (R01197, EC 1.2.7.11, 1.2.7.3). Catalysed by 2-oxoglutarate/2-oxoacid ferredoxin oxidoreductase subunit alpha: KAR29_04575, KAR29_06570, vorB; 2-oxoglutarate/2-oxoacid ferredoxin oxidoreductase subunit beta: KAR29_04570, KAR29_06575, KAR29_07430; 2-oxoglutarate ferredoxin oxidoreductase subunit delta: KAR29_06565, KAR29_07440; 2-oxoglutarate ferredoxin oxidoreductase subunit gamma: KAR29_06580, KAR29_07425.
* 2-Oxoglutarate => Isocitrate. Isocitrate + NADP+ <=> 2-Oxoglutarate + CO2 + NADPH + H+ (R00267, EC 1.1.1.42). Catalysed by isocitrate dehydrogenase: icd (KAR29_12170), icd (KAR29_04075).
* Isocitrate => cis-Aconitate. Isocitrate <=> cis-Aconitate + H2O (R01900, EC 4.2.1.3). Catalysed by aconitate hydratase: KAR29_12165, KAR29_04080.
* cis-Aconitate => Citrate. Citrate <=> cis-Aconitate + H2O (R01325, EC 4.2.1.3). Catalysed by aconitate hydratase: KAR29_12165, KAR29_04080.
* Acetyl phosphate <=> Acetate. ATP + Acetate <=> ADP + Acetyl phosphate (R00315, EC 2.7.2.1). Catalysed by acetate kinase: KAR29_03145.
